Target: Usp3
Organism: Mus musculus (translated from human by orthology)
Evidence: text mining, prediction, high-throughput screens or automatic expansion of pathway diagrams; not curated as such by hand
Identifier: Q91W36
Protein name: Ubiquitin carboxyl-terminal hydrolase 3

Text-mined or predicted regulation:
- Prdm14 (PR domain zinc finger protein 14) regulates transcription of Usp3 [PAZAR, DoRothEA confidence D; PMID 20953172]
- Transcription factors without a cited paper, each regulates transcription of Usp3: Arid2, Tbp [ARACNe-GTEx, ReMap, DoRothEA confidence C]; Cebpa, Ctcf, E2f4, Esr1, Ets1, Foxa1, Foxp1, Gata2, Gata3, Hnf4a, Mitf, Spi1, Stat1, Tal1, Tfap2c, Znf263 [PAZAR, DoRothEA confidence D]; Cebpd, Elf5, Foxp2, Hmbox1, Kmt2a, Mxi1, Nr1h2, Tbx21, Tcf7, Tgif2, Usf1, Zfx, Zhx1 [ReMap, DoRothEA confidence D]; Egr1 [PAZAR, ReMap, DoRothEA confidence B]; Fos [HOCOMOCO, PAZAR, DoRothEA confidence C]; Jund [ENCODE-proximal]; Sp1 [ENCODE-proximal, HOCOMOCO, ReMap, DoRothEA confidence C]; Tcf4 [HOCOMOCO, JASPAR, ReMap, DoRothEA confidence C]